# RNA processing > RNA modification > tRNA methylation > TRM8-TRM82 tRNA guanosine-methyltransferase complex > component TRM8

Organism: Carica papaya
Source: MapMan bin assignment (PLAZA 5.0)

Genes assigned to this bin (1):
- Cpa.g.sc10.203

Identifier: 16.5.7.3.1
Parent bin: RNA processing > RNA modification > tRNA methylation > TRM8-TRM82 tRNA guanosine-methyltransferase complex
